Organism: Bacteroides fragilis NCTC 9343. Proteins placed by automatic annotation (unreviewed entries).

Sub-pathway: L-valine from pyruvate
Step 1 of 4: acetolactate synthase (EC 2.2.1.6). Genes: ilvB (BF9343_3457, Q5L9I9), BF9343_3456 (Q5L9J0)
  2 pyruvate + H(+) = (2S)-2-acetolactate + CO2 [RHEA:25249]
Step 4 of 4: branched-chain-amino-acid transaminase (EC 2.6.1.42). Genes: BF9343_3671 (Q5L8Y0)
  L-leucine + 2-oxoglutarate = 4-methyl-2-oxopentanoate + L-glutamate [RHEA:18321]
  L-valine + 2-oxoglutarate = 3-methyl-2-oxobutanoate + L-glutamate [RHEA:24813]
  L-isoleucine + 2-oxoglutarate = (S)-3-methyl-2-oxopentanoate + L-glutamate [RHEA:24801]

Not placed at a step:
Other members. Genes: BF9343_3453 (Q5L9J3)

Pathway: L-valine biosynthesis (amino-acid biosynthesis) in Bacteroides fragilis NCTC 9343.
